# Slk
Organism: Rattus norvegicus (translated from human by orthology)
Evidence: text mining, prediction, high-throughput screens or automatic expansion of pathway diagrams; not curated as such by hand
Identifier: O08815
Protein name: STE20-like serine/threonine-protein kinase

Text-mined or predicted regulation:
1. Phosphorylation at Ser189 by Egf [BEL-Large-Corpus; PMID 17081983]